Target: A6I830
Organism: Rattus norvegicus (translated from human by orthology)
Evidence: text mining, prediction, high-throughput screens or automatic expansion of pathway diagrams; not curated as such by hand
Identifier: A6I830

Text-mined or predicted regulation:
- Signalling regulators without a cited paper, each acts on A6I830: Prkg2 [Reactome]
- Bclaf1 induces transcription of A6I830 [ExTRI; PMID 17312387]
- Transcription factors without a cited paper, each regulates transcription of A6I830: A0A0G2K331, A6JL80, Hmbox1, Ikzf1, Irf1, Irf9, Nfe2, Nr4a1, Tcf7l2, Zc3h8 [ReMap, DoRothEA confidence D]; A0A8I5ZMQ8, Egr1, Esr1, Fos, Foxa1, Gata2, Gata3, Hnf4a [PAZAR, DoRothEA confidence D]; Hinfp, Nfe2l1 [HOCOMOCO, ReMap, DoRothEA confidence C]; Six5 [ENCODE-distal]; Tal1 [ARACNe-GTEx, PAZAR, DoRothEA confidence D]; Tfap2c [HOCOMOCO, PAZAR, DoRothEA confidence C]